Organism: Rattus norvegicus (translated from human by orthology)
Modification: phosphorylation
Evidence: text mining, prediction, high-throughput screens or automatic expansion of pathway diagrams; not curated as such by hand; the effect may be indirect

Proteins and sites reported downstream:
Sqstm1: Thr266 [REACH; PMID 30499183]; Ser269 [REACH; PMID 30499183]

Upstream protein: Pbrm1